Glycerol degradation via glycerol kinase pathway in Roseimicrobium gellanilyticum

Class: Polyol metabolism. Proteins placed by automatic annotation (unreviewed entries).

Sub-pathway: sn-glycerol 3-phosphate from glycerol
Step 1 of 1: glycerol kinase (EC 2.7.1.30). Genes: glpK (DES53_103182, A0A366HNW3)
  glycerol + ATP = sn-glycerol 3-phosphate + ADP + H(+) [RHEA:21644]
